Organism: Intestinirhabdus alba. Proteins placed by automatic annotation (unreviewed entries).

Sub-pathway: 4-methyl-5-(2-phosphoethyl)-thiazole from 5-(2-hydroxyethyl)-4-methylthiazole
Step 1 of 1: hydroxyethylthiazole kinase (EC 2.7.1.50). Genes: thiM (GJV78_20245, A0A6L6IT25)
  5-(2-hydroxyethyl)-4-methylthiazole + ATP = 4-methyl-5-(2-phosphooxyethyl)-thiazole + ADP + H(+) [RHEA:24212]

Sub-pathway: thiamine phosphate from 4-amino-2-methyl-5-diphosphomethylpyrimidine and 4-methyl-5-(2-phosphoethyl)-thiazole
Step 1 of 1: thiamine phosphate synthase (EC 2.5.1.3). Genes: thiE (GJV78_19780, A0A6L6IR89)
  2-[(2R,5Z)-2-carboxy-4-methylthiazol-5(2H)-ylidene]ethyl phosphate + 4-amino-2-methyl-5-(diphosphooxymethyl)pyrimidine + 2 H(+) = thiamine phosphate + CO2 + diphosphate [RHEA:47844]
  4-methyl-5-(2-phosphooxyethyl)-thiazole + 4-amino-2-methyl-5-(diphosphooxymethyl)pyrimidine + H(+) = thiamine phosphate + diphosphate [RHEA:22328]
  2-(2-carboxy-4-methylthiazol-5-yl)ethyl phosphate + 4-amino-2-methyl-5-(diphosphooxymethyl)pyrimidine + 2 H(+) = thiamine phosphate + CO2 + diphosphate [RHEA:47848]

Sub-pathway: thiamine phosphate from thiamine
Step 1 of 1: thiamine kinase (EC 2.7.1.89). Genes: thiK (GJV78_09740, A0A6L6ILD0)
  thiamine + ATP = thiamine phosphate + ADP + H(+) [RHEA:12012]

Sub-pathway: thiamine diphosphate from thiamine phosphate
Step 1 of 1: thiamine-phosphate kinase (EC 2.7.4.16). Genes: thiL (GJV78_00070, A0A6L6IFK5)
  thiamine phosphate + ATP = thiamine diphosphate + ADP [RHEA:15913]

Not placed at a step:
Member: tRNA uracil 4-sulfurtransferase (EC 2.8.1.4). Genes: thiI (GJV78_00095, A0A6L6ICW1)
  [ThiI sulfur-carrier protein]-S-sulfanyl-L-cysteine + a uridine in tRNA + 2 reduced [2Fe-2S]-[ferredoxin] + ATP + H(+) = [ThiI sulfur-carrier protein]-L-cysteine + a 4-thiouridine in tRNA + 2 oxidized [2Fe-2S]-[ferredoxin] + AMP + diphosphate [RHEA:24176]
  [ThiS sulfur-carrier protein]-C-terminal Gly-Gly-AMP + S-sulfanyl-L-cysteinyl-[cysteine desulfurase] + AH2 = [ThiS sulfur-carrier protein]-C-terminal-Gly-aminoethanethioate + L-cysteinyl-[cysteine desulfurase] + A + AMP + 2 H(+) [RHEA:43340]
Member: thiazole synthase (EC 2.8.1.10). Genes: thiG (GJV78_19765, A0A6L6IR43)
  [ThiS sulfur-carrier protein]-C-terminal-Gly-aminoethanethioate + 2-iminoacetate + 1-deoxy-D-xylulose 5-phosphate = [ThiS sulfur-carrier protein]-C-terminal Gly-Gly + 2-[(2R,5Z)-2-carboxy-4-methylthiazol-5(2H)-ylidene]ethyl phosphate + 2 H2O + H(+) [RHEA:26297]
Other members. Genes: thiD (GJV78_20240, A0A6L6IQM8)

Pathway: thiamine diphosphate biosynthesis (cofactor biosynthesis) in Intestinirhabdus alba.
